Glycolysis in Phycisphaera mikurensis NBRC 102666

Genome GCF_000284115.1 (Planctomycetota); 11 of 18 orthologous groups present.

- Pgi, Glucose-6-phosphate isomerase (COG0166; EC 5.3.1.9): PSMK_RS13205 (WP_014438118.1, 543 aa)
- PfkA, 6-phosphofructokinase, ATP- or PPi-dependent (COG0205; EC 2.7.1.11;EC 2.7.1.90): PSMK_RS15250 (WP_014438533.1, 397 aa)
- RbsK, 6-phosphofructokinase, ribokinase family (COG0524; EC 2.7.1.11): PSMK_RS00965 (WP_014435583.1, 302 aa), PSMK_RS01845 (WP_014435770.1, 324 aa), PSMK_RS13390 (WP_014438156.1, 366 aa), PSMK_RS14125 (WP_014438302.1, 381 aa)
- Fba, Fructose bisphosphate aldolase, class II (COG0191; EC 4.1.2.13): PSMK_RS14130 (WP_014438303.1, 344 aa)
- TpiA, Triosephosphate isomerase (COG0149; EC 5.3.1.1): PSMK_RS02435 (WP_014435894.1, 259 aa)
- GapA, Glyceraldehyde-3-phosphate dehydrogenase (COG0057; EC 1.2.1.12): PSMK_RS09205 (WP_014437300.1, 344 aa)
- Pgk, 3-phosphoglycerate kinase (COG0126; EC 2.7.2.3): PSMK_RS05935 (WP_014436631.1, 397 aa)
- GpmI, Phosphoglycerate mutase, BPG-independent (COG0696; EC 5.4.2.12): PSMK_RS07150 (WP_014436882.1, 546 aa)
- ApgM, Phosphoglycerate mutase, BPG-independent, archaeal type (COG3635; EC 5.4.2.12): PSMK_RS06450 (WP_014436739.1, 412 aa)
- Eno, Enolase (COG0148; EC 4.2.1.11): PSMK_RS11035 (WP_315849933.1, 437 aa)
- PykF, Pyruvate kinase (COG0469; EC 2.7.1.40): PSMK_RS12250 (WP_014437924.1, 504 aa)
Not found in this genome: Glk (COG0837), Hxk (COG5026), OxdD (COG2140), Pfk2 (COG4809), Fba1 (COG3588), FbaB (COG1830), GpmA (COG0588)
